Organism: Leptospira idonii. Proteins placed by automatic annotation (unreviewed entries).

Sub-pathway: CMP-3-deoxy-D-manno-octulosonate from 3-deoxy-D-manno-octulosonate and CTP
Step 1 of 1: 3-deoxy-manno-octulosonate cytidylyltransferase (EC 2.7.7.38). Genes: kdsB (EHS15_04500, A0A4R9M1A1)
  3-deoxy-alpha-D-manno-oct-2-ulosonate + CTP = CMP-3-deoxy-beta-D-manno-octulosonate + diphosphate [RHEA:23448]

Pathway: CMP-3-deoxy-D-manno-octulosonate biosynthesis (nucleotide-sugar biosynthesis) in Leptospira idonii.
